Glycosaminoglycan biosynthesis - keratan sulfate - Buceros rhinoceros silvestris (rhinoceros hornbill)
KEGG pathway brhi00533
Organism: Buceros rhinoceros silvestris (rhinoceros hornbill) (Eukaryotes > Animals > Birds > other Telluraves)
The steps and any description are KEGG's general ones. This genome's genes are matched to them by orthology.
Class: Metabolism > Glycan biosynthesis and metabolism

## Genes
- FUT8 (104500587): alpha-(1,6)-fucosyltransferase [K00717; EC 2.4.1.68]
- B4GALT1 (104498469): beta-1,4-galactosyltransferase 1 [K07966; EC 2.4.1.22, 2.4.1.90, 2.4.1.38, 2.4.1.-]
- B4GALT2 (104495225): beta-1,4-galactosyltransferase 2 [K07967; EC 2.4.1.22, 2.4.1.90, 2.4.1.38, 2.4.1.-]
- B4GALT3 (104497985): beta-1,4-galactosyltransferase 3 [K07968; EC 2.4.1.90, 2.4.1.38, 2.4.1.-]
- B3GNT2 (104488489): UDP-GlcNAc:betaGal beta-1,3-N-acetylglucosaminyltransferase 2 [K00741; EC 2.4.1.149]
- 104496900: carbohydrate sulfotransferase 6-like [K09671; EC 2.8.2.-]
- B4GALT4 (104497986): beta-1,4-galactosyltransferase 4 [K07969; EC 2.4.1.90, 2.4.1.275, 2.4.1.-]
- B3GNT7 (104500634): UDP-GlcNAc:betaGal beta-1,3-N-acetylglucosaminyltransferase 7 [K09664; EC 2.4.1.-]
- CHST1 (104497995): carbohydrate sulfotransferase 1 [K01022; EC 2.8.2.21]
- 104495125: CMP-N-acetylneuraminate-beta-1,4-galactoside alpha-2,3-sialyltransferase-like [K00781; EC 2.4.3.6]
- CHST4 (104498109): carbohydrate sulfotransferase 4 [K04746; EC 2.8.2.-]
- ST3GAL1 (104499756): CMP-N-acetylneuraminate-beta-galactosamide- alpha-2,3-sialyltransferase 1 [K00780; EC 2.4.3.2, 2.4.3.4]
